Organism: Desulforamulus ferrireducens. Proteins placed by automatic annotation (unreviewed entries).

Sub-pathway: L-threonine from L-aspartate
Step 1 of 5: aspartate kinase (EC 2.7.2.4). Genes: B0537_05595 (A0A1S6IUZ4), B0537_09605 (A0A1S6IX31)
  L-aspartate + ATP = 4-phospho-L-aspartate + ADP [RHEA:23776]
Step 2 of 5: aspartate-semialdehyde dehydrogenase (EC 1.2.1.11). Genes: asd (B0537_09610, A0A1S6IX27)
  L-aspartate 4-semialdehyde + phosphate + NADP(+) = 4-phospho-L-aspartate + NADPH + H(+) [RHEA:24284]
Step 3 of 5: homoserine dehydrogenase (EC 1.1.1.3). Genes: B0537_05585 (A0A1S6J0G2)
  L-homoserine + NADP(+) = L-aspartate 4-semialdehyde + NADPH + H(+) [RHEA:15761]
Step 4 of 5: homoserine kinase (EC 2.7.1.39). Genes: thrB (B0537_05590, A0A1S6IV07)
  L-homoserine + ATP = O-phospho-L-homoserine + ADP + H(+) [RHEA:13985]

Pathway: L-threonine biosynthesis (amino-acid biosynthesis) in Desulforamulus ferrireducens.
